S-adenosylmethioninamine biosynthesis in Ladona fulva

Class: Amine and polyamine biosynthesis. Proteins placed by automatic annotation (unreviewed entries).

Sub-pathway: S-adenosylmethioninamine from S-adenosyl-L-methionine
Step 1 of 1: adenosylmethionine decarboxylase (EC 4.1.1.50). Genes: J437_LFUL011332 (A0A8K0P2P3)
  S-adenosyl-L-methionine + H(+) = S-adenosyl 3-(methylsulfanyl)propylamine + CO2 [RHEA:15981]
